Acetoin degradation in Evansella cellulosilytica DSM 2522

Class: Ketone degradation. Proteins placed by automatic annotation (unreviewed entries).

Other members. Genes: Bcell_3269 (E6U165)
